Protein lipoylation via endogenous pathway in Gloeothece verrucosa PCC 7822

Class: Protein modification. Proteins placed by automatic annotation (unreviewed entries).

Sub-pathway: protein N(6)-(lipoyl)lysine from octanoyl-[acyl-carrier-protein]
Step 1 of 2: lipoyl(octanoyl) transferase (EC 2.3.1.181). Genes: lipB (Cyan7822_1800, E0U8P0)
  octanoyl-[ACP] + L-lysyl-[protein] = N(6)-octanoyl-L-lysyl-[protein] + holo-[ACP] + H(+) [RHEA:17665]
Step 2 of 2: lipoyl synthase (EC 2.8.1.8). Genes: lipA (Cyan7822_4047, E0U6T5), lipA (Cyan7822_5188, E0UKI9)
  [[Fe-S] cluster scaffold protein carrying a second [4Fe-4S](2+) cluster] + N(6)-octanoyl-L-lysyl-[protein] + 2 oxidized [2Fe-2S]-[ferredoxin] + 2 S-adenosyl-L-methionine + 4 H(+) = [[Fe-S] cluster scaffold protein] + N(6)-[(R)-dihydrolipoyl]-L-lysyl-[protein] + 4 Fe(3+) + 2 hydrogen sulfide + 2 5'-deoxyadenosine + 2 L-methionine + 2 reduced [2Fe-2S]-[ferredoxin] [RHEA:16585]
